Pathway: Mismatch repair - Bifidobacterium eulemuris
KEGG pathway beu03430
Organism: Bifidobacterium eulemuris (Prokaryotes > Bacteria > Actinomycetota > Bifidobacterium)
Genes are placed on KEGG's reference pathway by orthology. The organism may not use every step.
Class: Genetic Information Processing > Replication and repair

[Genes]
* ligA (BE0216_03200): NAD-dependent DNA ligase LigA [K01972; EC 6.5.1.2]
* dnaE (BE0216_11090): DNA polymerase III subunit alpha [K02337; EC 2.7.7.7]
* dnaN (BE0216_07620): DNA polymerase III subunit beta [K02338; EC 2.7.7.7]
* BE0216_08605: DNA polymerase III subunit delta' [K02341; EC 2.7.7.7]
* BE0216_07390: 3'-5' exonuclease [K02342; EC 2.7.7.7]
* dnaX (BE0216_08440): DNA polymerase III subunit gamma/tau [K02343; EC 2.7.7.7]
* BE0216_10410: exodeoxyribonuclease VII large subunit [K03601; EC 3.1.11.6]
* BE0216_10405: exodeoxyribonuclease VII small subunit [K03602; EC 3.1.11.6]
* BE0216_01025: UvrD-helicase domain-containing protein [K03657; EC 5.6.2.4]
* BE0216_10065: UvrD-helicase domain-containing protein [K03657; EC 5.6.2.4]
* BE0216_10960: ATP-dependent helicase [K03657; EC 5.6.2.4]
